Phospholipid metabolism in Streptomyces malaysiense

Class: Lipid metabolism. Proteins placed by automatic annotation (unreviewed entries).

Member: CDP-diacylglycerol--glycerol-3-phosphate 1-phosphatidyltransferase (EC 2.7.8.5). Genes: VT52_027120 (A0A1J4PUH5)
  a CDP-1,2-diacyl-sn-glycerol + sn-glycerol 3-phosphate = a 1,2-diacyl-sn-glycero-3-phospho-(1'-sn-glycero-3'-phosphate) + CMP + H(+) [RHEA:12593]
Other members. Genes: VT52_005565 (A0A1J4Q5U0)
